Hydrogen sulfide biosynthesis in Sediminitomix flava

Class: Sulfur metabolism. Proteins placed by automatic annotation (unreviewed entries).

Sub-pathway: sulfite from sulfate
Step 2 of 3: adenylyl-sulfate kinase (EC 2.7.1.25). Genes: cysC (BC781_106308, A0A315Z6B2)
  adenosine 5'-phosphosulfate + ATP = 3'-phosphoadenylyl sulfate + ADP + H(+) [RHEA:24152]
